Cobalamine/B12 biosynthesis in Ruegeria pomeroyi DSS-3

Genome GCF_000011965.2 (Alphaproteobacteria); 19 of 24 orthologous groups present.

- CysG, Uroporphyrinogen-III C-methyltransferase (COG0007; EC 2.1.1.107): SPO_RS14585 (WP_011048573.1, 242 aa), SPO_RS20940 (WP_011242000.1, 257 aa)
  uroporphyrinogen III + 2 S-adenosyl-L-methionine = precorrin-2 + 2 S-adenosyl-L-homocysteine + H(+)
- CobF, Precorrin-2 methylase (COG2243; EC 2.1.1.130): SPO_RS14550 (WP_011048566.1, 242 aa), SPO_RS14590 (WP_011048574.1, 247 aa)
  precorrin-2 + S-adenosyl-L-methionine = precorrin-3A + S-adenosyl-L-homocysteine + H(+)
- CobJ, Precorrin-3B methylase (COG1010; EC 2.1.1.131): SPO_RS14555 (WP_011048567.1, 250 aa)
  precorrin-3B + S-adenosyl-L-methionine = precorrin-4 + S-adenosyl-L-homocysteine + 3 H(+)
- CobM, Precorrin-4 methylase (COG2875; EC 2.1.1.133;EC 2.1.1.271): SPO_RS14575 (WP_011048571.1, 264 aa)
  precorrin-4 + S-adenosyl-L-methionine = precorrin-5 + S-adenosyl-L-homocysteine; Co-precorrin-4 + S-adenosyl-L-methionine = Co-precorrin-5A + S-adenosyl-L-homocysteine + H(+)
- CobK, Precorrin-6x reductase (COG2099; EC 1.3.1.54): SPO_RS14560 (WP_011048568.1, 250 aa)
  precorrin-6B + NADP(+) = precorrin-6A + NADPH + 2 H(+)
- CobL, Precorrin-6B methylase 1 (COG2241; EC 2.1.1.132): SPO_RS14565 (WP_011048569.1, 399 aa)
  precorrin-6B + 2 S-adenosyl-L-methionine = precorrin-8X + 2 S-adenosyl-L-homocysteine + CO2 + 3 H(+)
- CobL, Precorrin-6B methylase 2 (COG2242; EC 2.1.1.132): SPO_RS14565 (WP_011048569.1, 399 aa)
  precorrin-6B + 2 S-adenosyl-L-methionine = precorrin-8X + 2 S-adenosyl-L-homocysteine + CO2 + 3 H(+)
- CobH, Precorrin-8X methylmutase CbiC/CobH (COG2082; EC 5.4.99.61): SPO_RS14545 (WP_011048565.1, 209 aa)
  precorrin-8X + 3 H(+) = hydrogenobyrinate
- CobB, Cobyrinic acid a,c-diamide synthase (COG1797; EC 6.3.5.9;EC6.3.5.11): SPO_RS14580 (WP_084791005.1, 440 aa)
  hydrogenobyrinate + 2 L-glutamine + 2 ATP + 2 H2O = hydrogenobyrinate a,c-diamide + 2 L-glutamate + 2 ADP + 2 phosphate + 2 H(+); cob(II)yrinate + 2 L-glutamine + 2 ATP + 2 H2O = cob(II)yrinate a,c diamide + 2 L-glutamate + 2 ADP + 2 phosphate + 2 H(+)
- CobN, Cobalamin biosynthesis protein CobN, Mg-chelatase (COG1429; EC 6.6.1.2): SPO_RS14535 (WP_011048563.1, 1097 aa)
  hydrogenobyrinate a,c-diamide + Co(2+) + ATP + H2O = cob(II)yrinate a,c diamide + ADP + phosphate + 5 H(+)
- CobT2, Cobalamin biosynthesis cobaltochelatase CobT subunit (COG4547; EC 6.6.1.2): SPO_RS14495 (WP_011048555.1, 625 aa)
  hydrogenobyrinate a,c-diamide + Co(2+) + ATP + H2O = cob(II)yrinate a,c diamide + ADP + phosphate + 5 H(+)
- BtuR, ATP:corrinoid adenosyltransferase (COG2109; EC 2.5.1.17): SPO_RS01335 (WP_011046024.1, 199 aa)
  (1) 2 cob(II)alamin + reduced [electron-transfer flavoprotein] + 2 ATP = 2 adenosylcob(III)alamin + 2 triphosphate + oxidized [electron-transfer flavoprotein] + 3 H(+). (2) 2 cob(II)yrinate a,c diamide + reduced [electron-transfer flavoprotein] + 2 ATP = 2 adenosylcob(III)yrinate a,c-diamide + 2 triphosphate + oxidized [electron-transfer flavoprotein] + 3 H(+)
- PduO, Cob(II)alamin adenosyltransferase (COG2096; EC 2.5.1.17): SPO_RS03645 (WP_011046472.1, 190 aa)
  (1) 2 cob(II)alamin + reduced [electron-transfer flavoprotein] + 2 ATP = 2 adenosylcob(III)alamin + 2 triphosphate + oxidized [electron-transfer flavoprotein] + 3 H(+). (2) 2 cob(II)yrinate a,c diamide + reduced [electron-transfer flavoprotein] + 2 ATP = 2 adenosylcob(III)yrinate a,c-diamide + 2 triphosphate + oxidized [electron-transfer flavoprotein] + 3 H(+)
- CobQ, Cobyric acid synthase (COG1492; EC 6.3.5.10): SPO_RS06325 (WP_011046984.1, 485 aa)
  adenosylcob(III)yrinate a,c-diamide + 4 L-glutamine + 4 ATP + 4 H2O = adenosylcob(III)yrate + 4 L-glutamate + 4 ADP + 4 phosphate + 4 H(+)
- CbiB, Cobalamin biosynthesis protein CobD/CbiB (COG1270; EC 6.3.1.10): SPO_RS16335 (WP_011048915.1, 306 aa)
  (1) (R)-1-aminopropan-2-yl phosphate + adenosylcob(III)yrate + ATP = adenosylcob(III)inamide phosphate + ADP + phosphate + H(+). (2) (R)-1-aminopropan-2-ol + adenosylcob(III)yrate + ATP = adenosylcob(III)inamide + ADP + phosphate + H(+)
- CobU, Adenosyl cobinamide kinase/adenosyl cobinamide phosphate guanylyltransferase (COG2087; EC 2.7.7.62;EC 2.7.1.156): SPO_RS02050 (WP_011046166.1, 174 aa)
  adenosylcob(III)inamide phosphate + GTP + H(+) = adenosylcob(III)inamide-GDP + diphosphate; (1) adenosylcob(III)inamide + GTP = adenosylcob(III)inamide phosphate + GDP + H(+). (2) adenosylcob(III)inamide + ATP = adenosylcob(III)inamide phosphate + ADP + H(+)
- CobS, Cobalamin synthase CobS (adenosylcobinamide-GDP ribazoletransferase) (COG0368; EC 2.7.8.26): SPO_RS07255 (WP_011047159.1, 254 aa)
  (1) alpha-ribazole + adenosylcob(III)inamide-GDP = adenosylcob(III)alamin + GMP + H(+). (2) alpha-ribazole 5'-phosphate + adenosylcob(III)inamide-GDP = adenosylcob(III)alamin 5'-phosphate + GMP + H(+)
- SirB, Sirohydrochlorin ferrochelatase (COG2138; EC 4.99.1.3): SPO_RS13945 (WP_044028541.1, 232 aa)
  (1) Co-sirohydrochlorin + 2 H(+) = sirohydrochlorin + Co(2+). (2) Co-precorrin-2 + 3 H(+) = precorrin-2 + Co(2+)
- CobT, NaMN:DMB phosphoribosyltransferase (COG2038; EC 2.4.2.21): SPO_RS07260 (WP_011047160.1, 336 aa)
  5,6-dimethylbenzimidazole + nicotinate beta-D-ribonucleotide = alpha-ribazole 5'-phosphate + nicotinate + H(+)
Not found in this genome: CobY (COG2266), CbiK (COG4822), CbiG (COG2073), CbiD (COG1903), CbiZ (COG1865)
